A KEGG organism pathway
Organism: Dendronephthya gigantea (soft corals) (Eukaryotes > Animals > other Eumetazoa > Cnidarians)
The steps and any description are KEGG's general ones. This genome's genes are matched to them by orthology.

## Reaction sequence 1
(1) 3-Phospho-D-glycerate <=> 3-Phosphonooxypyruvate. 3-Phospho-D-glycerate + NAD+ <=> 3-Phosphonooxypyruvate + NADH + H+ (R01513, EC 1.1.1.95). Catalysed by D-3-phosphoglycerate dehydrogenase / 2-oxoglutarate reductase: 114515985.
(2) 3-Phosphonooxypyruvate <=> O-Phospho-L-serine. O-Phospho-L-serine + 2-Oxoglutarate <=> 3-Phosphonooxypyruvate + L-Glutamate (R04173, EC 2.6.1.52). Catalysed by phosphoserine aminotransferase: 114522875.
(3) O-Phospho-L-serine => L-Serine. O-Phospho-L-serine + H2O <=> L-Serine + Orthophosphate (R00582, EC 3.1.3.3). Catalysed by phosphoserine phosphatase: 114523693.

## Reaction sequence 2
(1) Choline => Betaine aldehyde. Choline + Acceptor <=> Betaine aldehyde + Reduced acceptor (R01025, EC 1.1.99.1). Catalysed by choline dehydrogenase: 114535944, 114544769.
(2) Betaine aldehyde => Betaine. Betaine aldehyde + NAD+ + H2O <=> Betaine + NADH + 2 H+ (R02565, EC 1.2.1.8). Catalysed by aldehyde dehydrogenase family 7 member A1: 114529315, 114541012. Alternatively: Betaine aldehyde + NADP+ + H2O <=> Betaine + NADPH + 2 H+ (R02566, EC 1.2.1.8). Catalysed by aldehyde dehydrogenase family 7 member A1: 114529315, 114541012.

## Reaction sequence 3
(1) Glycine + Lipoylprotein <=> [Protein]-S8-aminomethyldihydrolipoyllysine + CO2 (R03425, EC 1.4.4.2). Catalysed by glycine cleavage system P protein (glycine dehydrogenase): 114526337.
(2) [Protein]-S8-aminomethyldihydrolipoyllysine + Tetrahydrofolate <=> Dihydrolipoylprotein + 5,10-Methylenetetrahydrofolate + Ammonia (R04125, EC 2.1.2.10). Catalysed by glycine cleavage system T protein (aminomethyltransferase): 114521752.
(3) Dihydrolipoylprotein => Lipoylprotein. Dihydrolipoylprotein + NAD+ <=> Lipoylprotein + NADH + H+ (R03815, EC 1.8.1.4). Catalysed by dihydrolipoyl dehydrogenase: 114521513.
(4) From the substrate of step 2: Glycine + Tetrahydrofolate => Ammonia + 5,10-Methylenetetrahydrofolate. Glycine + Tetrahydrofolate + NAD+ <=> 5,10-Methylenetetrahydrofolate + Ammonia + CO2 + NADH + H+ (R01221, EC 1.4.1.27). Catalysed by glycine cleavage system P protein (glycine dehydrogenase): 114526337; dihydrolipoyl dehydrogenase: 114521513; glycine cleavage system T protein (aminomethyltransferase): 114521752; glycine cleavage system H protein: 114517004.

## Reaction sequence 4
(1) Betaine => N,N-Dimethylglycine. Betaine + L-Homocysteine <=> N,N-Dimethylglycine + L-Methionine (R02821, EC 2.1.1.5). Catalysed by betaine-homocysteine S-methyltransferase: 114518175, 114533873, 114540583.
(2) N,N-Dimethylglycine => Sarcosine. N,N-Dimethylglycine + Tetrahydrofolate + Electron-transferring flavoprotein <=> Sarcosine + 5,10-Methylenetetrahydrofolate + Reduced electron-transferring flavoprotein (R01565, EC 1.5.8.4). Catalysed by dimethylglycine dehydrogenase: 114533878.
(3) Sarcosine => Glycine. Sarcosine + Tetrahydrofolate + Electron-transferring flavoprotein <=> Glycine + 5,10-Methylenetetrahydrofolate + Reduced electron-transferring flavoprotein (R00611, EC 1.5.8.3). Catalysed by sarcosine dehydrogenase: 114530955.

## Reaction sequence 5
(1) L-Serine + L-Homocysteine => L-Cystathionine. L-Serine + L-Homocysteine <=> L-Cystathionine + H2O (R01290, EC 4.2.1.22). Catalysed by cystathionine beta-synthase: 114528080.
(2) L-Cystathionine <=> L-Cysteine. L-Cystathionine + H2O <=> L-Cysteine + Ammonia + 2-Oxobutanoate (R01001, EC 4.4.1.1). Catalysed by cystathionine gamma-lyase: 114527107.

## Reaction sequence 6
(1) L-Arginine => Guanidinoacetate. L-Arginine + Glycine <=> L-Ornithine + Guanidinoacetate (R00565, EC 2.1.4.1). Catalysed by glycine amidinotransferase: 114525297, 114525311, 114525312.
(2) Guanidinoacetate => Creatine. S-Adenosyl-L-methionine + Guanidinoacetate <=> S-Adenosyl-L-homocysteine + Creatine (R01883, EC 2.1.1.2). Catalysed by guanidinoacetate N-methyltransferase: 114525313.
(3) Creatine => Phosphocreatine. ATP + Creatine <=> ADP + Phosphocreatine (R01881, EC 2.7.3.2). Catalysed by creatine kinase: 114517648, 114518325, 114535867.
(4) Phosphocreatine => Creatinine. Phosphocreatine <=> Creatinine + Orthophosphate (R07420). Non-enzymatic.

## Reaction sequence 7 (genes listed for only part of it)
(1) Betaine => N,N-Dimethylglycine. Reaction R13016. No gene is listed for this step.
(2) N,N-Dimethylglycine => Sarcosine. Reaction R01565 (114533878), as in step 2 of reaction sequence 4.
(3) Sarcosine => Glycine. Sarcosine + H2O + Oxygen <=> Glycine + Formaldehyde + Hydrogen peroxide (R00610, EC 1.5.3.1). Catalysed by sarcosine oxidase / L-pipecolate oxidase: 114523574, 114523575.
(4) Glycine <=> L-Serine. 5,10-Methylenetetrahydrofolate + Glycine + H2O <=> Tetrahydrofolate + L-Serine (R00945, EC 2.1.2.1). Catalysed by glycine hydroxymethyltransferase: 114519981, 114539432, 114539433.
(5) L-Serine => Pyruvate. L-Serine <=> Pyruvate + Ammonia (R00220, EC 4.3.1.17, 4.3.1.19). Catalysed by threonine dehydratase: 114527795, 114539438; L-serine/L-threonine ammonia-lyase: 114520351.

## Further reactions
- Glycine => Glyoxylate. Glycine + H2O + Oxygen <=> Glyoxylate + Ammonia + Hydrogen peroxide (R00366, EC 1.4.3.3). Catalysed by D-amino-acid oxidase: 114525721, 114531568.
- Glycine <=> Sarcosine. S-Adenosyl-L-methionine + Glycine <=> S-Adenosyl-L-homocysteine + Sarcosine (R00367, EC 2.1.1.20). Catalysed by glycine N-methyltransferase: 114520307.
- Glycine <=> L-2-Amino-3-oxobutanoic acid. Acetyl-CoA + Glycine <=> CoA + L-2-Amino-3-oxobutanoic acid (R00371, EC 2.3.1.29). Catalysed by glycine C-acetyltransferase: 114523175, 114537845.
- Aminoacetone => Methylglyoxal. Aminoacetone + H2O + Oxygen <=> Methylglyoxal + Ammonia + Hydrogen peroxide (R02529, EC 1.4.3.4). Catalysed by monoamine oxidase: 114524746, 114524747, 114524749, 114529174, 114543544.
- Glycine <=> Glyoxylate. Glycine + 2-Oxoglutarate <=> Glyoxylate + L-Glutamate (R00372, EC 2.6.1.44). Catalysed by alanine-glyoxylate transaminase / (R)-3-amino-2-methylpropionate-pyruvate transaminase: 114517030; alanine-glyoxylate transaminase / serine-glyoxylate transaminase / serine-pyruvate transaminase: 114538336, 114541664.
- Glycine => 5-Aminolevulinate. Succinyl-CoA + Glycine <=> 5-Aminolevulinate + CoA + CO2 (R00830, EC 2.3.1.37). Catalysed by 5-aminolevulinate synthase: 114521902.
- L-Threonine => 2-Oxobutanoate. L-Threonine <=> 2-Oxobutanoate + Ammonia (R00996, EC 4.3.1.19). Catalysed by threonine dehydratase: 114527795, 114539438; L-serine/L-threonine ammonia-lyase: 114520351.
- L-Threonine => L-2-Amino-3-oxobutanoic acid. L-Threonine + NAD+ <=> L-2-Amino-3-oxobutanoic acid + NADH + H+ (R01465, EC 1.1.1.103). Catalysed by threonine 3-dehydrogenase: 114528841.
- L-Serine <=> Hydroxypyruvate. L-Serine + Pyruvate <=> Hydroxypyruvate + L-Alanine (R00585, EC 2.6.1.51). Catalysed by alanine-glyoxylate transaminase / serine-glyoxylate transaminase / serine-pyruvate transaminase: 114538336, 114541664.
- L-Serine <=> Glycine. L-Serine + Glyoxylate <=> Hydroxypyruvate + Glycine (R00588, EC 2.6.1.45). Catalysed by alanine-glyoxylate transaminase / serine-glyoxylate transaminase / serine-pyruvate transaminase: 114538336, 114541664.
- L-Serine <=> D-Serine (R00589, EC 5.1.1.18). Catalysed by serine racemase: 114523541, 114523542.
- D-Serine <=> Pyruvate. D-Serine <=> Pyruvate + Ammonia (R00221, EC 4.3.1.18). Catalysed by D-serine ammonia-lyase: 114531621.
- L-Serine => L-Cysteine. L-Serine + Hydrogen sulfide <=> L-Cysteine + H2O (R00891, EC 4.2.1.22). Catalysed by cystathionine beta-synthase: 114528080.
- D-Glycerate => 2-Phospho-D-glycerate. D-Glycerate + ATP <=> 2-Phospho-D-glycerate + ADP (R08572, EC 2.7.1.165). Catalysed by glycerate 2-kinase: 114526543.
- 2-Phospho-D-glycerate <=> 3-Phospho-D-glycerate (R01518, EC 5.4.2.12). Catalysed by 2,3-bisphosphoglycerate-independent phosphoglycerate mutase: 114516156.

## Compounds on the reference map, across all species
CO2; Ammonia; Pyruvate; Glycine; Glyoxylate; L-Aspartate; L-Serine; L-Tryptophan; L-Cysteine; Tetrahydrofolate; 2-Oxobutanoate; Choline; 5,10-Methylenetetrahydrofolate; Hydroxypyruvate; L-Threonine; 3-Phospho-D-glycerate; Sarcosine; D-Glycerate; L-Homoserine; Creatine; 5-Aminolevulinate; L-Aspartate 4-semialdehyde; Methylglyoxal; Betaine aldehyde; Guanidinoacetate; 2-Phospho-D-glycerate; Betaine; D-Serine; 1,3-Diaminopropane; O-Phospho-L-serine; N,N-Dimethylglycine; O-Phospho-L-homoserine; [Protein]-S8-aminomethyldihydrolipoyllysine; Aminoacetone; Lipoylprotein; L-Cystathionine; Phosphatidylserine; Dihydrolipoylprotein; 4-Phospho-L-aspartate; (R)-1-Aminopropan-2-ol; 3-Phosphonooxypyruvate; L-2,4-Diaminobutanoate; L-2-Amino-3-oxobutanoic acid; L-Allothreonine; Ectoine; N(gamma)-Acetyldiaminobutyrate; 5-Hydroxyectoine; N(alpha)-Acetyl-L-2,4-diaminobutyrate

The pathway described above: Glycine, serine and threonine metabolism - Dendronephthya gigantea (soft corals)
KEGG pathway dgt00260
Class: Metabolism > Amino acid metabolism

Serine is derived from 3-phospho-D-glycerate, an intermediate of glycolysis, and glycine is derived from serine. Threonine is an essential amino acid, which animals cannot synthesize. In bacteria and plants, threonine is derived from aspartate.

## Modules complete in this genome
- Serine biosynthesis, glycerate-3P => serine (M00020)
- Cysteine biosynthesis, homocysteine + serine => cysteine (M00338)
- Creatine pathway (M00047)
- Betaine biosynthesis, choline => betaine (M00555)
- Glycine cleavage system (M00621)
- Betaine metabolism, animals, betaine => glycine (M00974)

## Related pathways
- Glycolysis / Gluconeogenesis; Citrate cycle (TCA cycle); Purine metabolism; Alanine, aspartate and glutamate metabolism; Cysteine and methionine metabolism; Valine, leucine and isoleucine biosynthesis; Arginine and proline metabolism; D-Amino acid metabolism; Glycerophospholipid metabolism; Sphingolipid metabolism; Pyruvate metabolism; Glyoxylate and dicarboxylate metabolism; Propanoate metabolism; Porphyrin metabolism; Sulfur metabolism
